1,6-anhydro-N-acetylmuramate degradation in Rhodoferax saidenbachensis

Class: Amino-sugar metabolism. Proteins placed by automatic annotation (unreviewed entries).

Member: anhydro-N-acetylmuramic acid kinase (EC 2.7.1.170). Genes: anmK (RS694_03495, A0A1P8K6R9)
  1,6-anhydro-N-acetyl-beta-muramate + ATP + H2O = N-acetyl-D-muramate 6-phosphate + ADP + H(+) [RHEA:24952]
